Clear cell renal cell carcinoma pathways
Bos taurus pathway, WikiPathways WP4018
This pathway was inferred from Homo sapiens pathway WP4018.gpml (WP4018_r142395) with a 91.0% conversion rate.
Classified as: kidney proximal convoluted tubule epithelial cell; signaling pathway; kidney cell; clear cell renal cell carcinoma

Inactivation of VHL due to mutation or DNA methylation is an early event in ccRCC that leads to accumulation of the transcription factor HIF-α, which dimerizes with HIF-β and translocates to the nucleus. The resulting HIF-α–HIF-β-induced up-regulation of downstream genes promotes cell proliferation, glucose uptake, glycolysis, and angiogenesis. 

Mutations in chromatin remodelers and histone modifiers including PBRM1, SETD2, BAP1 and KDM5C lead to global abnormal gene expression patterns, and deficiency in DNA repair, which contributes to genomic instability. 

Activation of PI3K–mTOR signaling promotes cell proliferation and tumor aggression, and increases translation of HIF-α, leading to enhanced HIF-α-mediated gene expression. The proposed development pattern of ccRCC is based on tumor evolution analyses and current understanding of genomic variation.

Description adapted from "Precision medicine from the renal cancer genome", Riazalhosseini and Lathrop.

Additional sources of information:
mTORC1 complex is based on Wikipedia. PDGFB and TGFB as targets of HIF1A based on KEGG. 
Phosphorylation sites were added based on information from PhosphoSitePlus (R), www.phosphosite.org.

Interactions:
- RTK leads to PI3K
- PI3K leads to AKT1
- AKT1 inhibits TSC1:TSC2 complex
- AKT1 leads to DEPTOR:MLST8:MTOR:RPTOR:AKT1S1 complex
- TSC1:TSC2 complex inhibits RHEB (PMID 23792563)
- RHEB leads to DEPTOR:MLST8:MTOR:RPTOR:AKT1S1 complex (with SQSTM1; PMID 23792563)
- DEPTOR:MLST8:MTOR:RPTOR:AKT1S1 complex leads to Cell migration and invasion ([Protein translation]) (dashed line)
- DEPTOR:MLST8:MTOR:RPTOR:AKT1S1 complex leads to HIF1A
- DEPTOR:MLST8:MTOR:RPTOR:AKT1S1 complex leads to (KCNJ2, EFCAB3, ENPP3, [Cell proliferation], CAMK1, BHLHE41, CDH13, CEP290, KSR1, PGBD5, PLOD2, SSPN, RAPGEF5, ZEB1, TOX2) (dashed line)
- HIF1A leads to HIF1A {Ub} (promoted by VHL)
- HIF1A leads to HIF1A:ARNT complex (promoted by ARNT [nucleus])
- HIF1A {Ub} leads to degradation
- HIF1A:ARNT complex leads to HIF1A:ARNT:EP300:CREBBP complex (promoted by (EP300, CREBBP))
- HIF1A:ARNT:EP300:CREBBP complex -> EGFR [nucleus] (transcription/translation) (PDGFB and TGFB1,2,3 as targets of HIF1A based on KEGG (http://www.genome.jp/kegg-bin/show_pathway?hsa05211))
- HIF1A:ARNT:EP300:CREBBP complex -> SLC2A1 [nucleus] (transcription/translation) (PDGFB and TGFB1,2,3 as targets of HIF1A based on KEGG (http://www.genome.jp/kegg-bin/show_pathway?hsa05211))
- HIF1A:ARNT:EP300:CREBBP complex -> (VEGFA, PDGFB) (transcription/translation) (PDGFB and TGFB1,2,3 as targets of HIF1A based on KEGG (http://www.genome.jp/kegg-bin/show_pathway?hsa05211))
- HIF1A:ARNT:EP300:CREBBP complex -> PKM [nucleus] (transcription/translation) (PDGFB and TGFB1,2,3 as targets of HIF1A based on KEGG (http://www.genome.jp/kegg-bin/show_pathway?hsa05211))
- EGFR [nucleus] leads to (KCNJ2, EFCAB3, ENPP3, [Cell proliferation], CAMK1, BHLHE41, CDH13, CEP290, KSR1, PGBD5, PLOD2, SSPN, RAPGEF5, ZEB1, TOX2) (dashed line)
- SLC2A1 [nucleus] leads to (HK3, [Glycolysis], HK1, HK2, GPI, PFKL, PFKP, PFKM, ALDOA, ALDOB, ALDOC, TPI1, GAPDH, PGK1, PGK2, PGM1, PGM2, ENO1, ENO2, ENO3, PHGDH, PSAT1, PSPH, SHMT1, SHMT2, SDS, SDSL, PKLR, LDHA, LDHB, LDHD, LDHC, PKM) (dashed line)
- PKM [nucleus] leads to STAT3 {P at Tyr705} [nucleus] (PMID 22306293)
- STAT3 {P at Tyr705} [nucleus] -> (MAP2K5, HIF1A) (transcription/translation) (inhibited by PBRM1 [nucleus]; PMID 24058770, 28329682)
- GRB10 {Me} inhibits PI3K (PMID 23792563)
- AMPK inhibits (ACACA, ACACB (UNG)) (PMID 23792563)
- AMPK leads to TSC2 (AMPK phosphorylates TSC2 (https://www.ncbi.nlm.nih.gov/pmc/articles/PMC2735030/); PMID 23792563)
- (ACACA, ACACB (UNG)) leads to (FASN, [Fatty acid synthesis], ACLY, MDH1, ME1)
- Glucose leads to MIR21 {Me} (PMID 21613227)
- MIR21 {Me} inhibits PTEN (PMID 23792563)
- PTEN inhibits PI3K
- (PT-2385, ARO-HIF2, Belzutifan) inhibits HIF1A
- VEGFA [nucleus] leads to (PDGFRA, FLT1, [Angiogenesis], PDGFRB, KDR) (dashed line)
- PDGFB [nucleus] leads to (PDGFRA, FLT1, [Angiogenesis], PDGFRB, KDR) (dashed line; http://www.genome.jp/kegg-bin/show_pathway?hsa05211)
- HIF1A [nucleus] leads to HIF1A (PMID 24058770)
- H3 {Me at K9, Me at K36} [nucleus] is converted to H3 [nucleus] (promoted by (SETD2, KDM5C))
- H3 [nucleus] leads to Genomic instability and aneuploidy Deficiency of DNA mismatch repair system [nucleus] (dashed line)
- H2 {Ub at K119} [nucleus] is converted to H2 [nucleus] (promoted by (PBRM1, BAP1))
- H2 [nucleus] leads to Genomic instability and aneuploidy Deficiency of DNA mismatch repair system [nucleus] (dashed line)

Genes and proteins (84): DEPTOR, ACACA, KCNJ2, EFCAB3, FASN, ENPP3, HK3, PDGFRA, FLT1, MAP2K5, STAT3, EGFR, CAMK1, AKT1, MLST8, SQSTM1, MTOR, RPTOR, TSC1, EP300, GRB10, MIR21, PTEN, SLC2A1, VEGFA, RHEB, VHL, HIF1A, ARNT, PBRM1, SETD2, BAP1, KDM5C, TSC2, PDGFB, CREBBP, AKT1S1, UNG, ACLY, MDH1, ME1, HK1, HK2, GPI, PFKL, PFKP, PFKM, ALDOA, ALDOB, ALDOC, TPI1, GAPDH, PGK1, PGK2, PGM1, PGM2, ENO1, ENO2, ENO3, PHGDH, PSAT1, PSPH, SHMT1, SHMT2, SDS, SDSL, PKLR, LDHA, LDHB, LDHD, LDHC, PKM, PDGFRB, KDR, BHLHE41, CDH13, CEP290, KSR1, PGBD5, PLOD2, SSPN, RAPGEF5, ZEB1, TOX2

Metabolites: PT-2385 (ChEBI 233314), Glucose (CHEBI:17234), ARO-HIF2, Belzutifan (PubChem-compound 117947097)

Linked pathways: Fatty acid synthesis; Cell proliferation; Glycolysis; Protein translation; Angiogenesis
Diagram labels: Activation of PI3K-mTOR pathway; Proteasome degradation; Nucleus; Malfunction of epigenetic machinery
Literature for components:
- PT-2385: PMID 40677703
- ARO-HIF2: PMID 40677703
- Belzutifan: PMID 40677703
- PDGFB: PMID 40677703
References:
- Nargund AM et al. (2017) The SWI/SNF Protein PBRM1 Restrains VHL-Loss-Driven Clear Cell Renal Cell Carcinoma. Cell Rep. PMID 28329682
- Wang B et al. (2025) Advances in immunotherapy and targeted therapy for advanced clear-cell renal cell carcinoma: current strategies and future directions. Front Immunol. PMID 40677703
- Von Roemeling CA et al. (2014) Functional genomics identifies novel genes essential for clear cell renal cell carcinoma tumor cell proliferation and migration. Oncotarget. PMID 24979721
- (2013) Comprehensive molecular characterization of clear cell renal cell carcinoma. Nature. PMID 23792563
- Hornbeck PV et al. (2015) PhosphoSitePlus, 2014: mutations, PTMs and recalibrations. Nucleic Acids Res. PMID 25514926
- Dey N et al. (2011) MicroRNA-21 orchestrates high glucose-induced signals to TOR complex 1, resulting in renal cell pathology in diabetes. J Biol Chem. PMID 21613227
- Gao X et al. (2012) Pyruvate kinase M2 regulates gene transcription by acting as a protein kinase. Mol Cell. PMID 22306293
- Demaria M et al. (2012) PKM2, STAT3 and HIF-1α: The Warburg's vicious circle. JAKSTAT. PMID 24058770
- Riazalhosseini Y et al. (2016) Precision medicine from the renal cancer genome. Nat Rev Nephrol. PMID 27694978